Pentose phosphate pathway - Acanthaster planci (crown-of-thorns starfish)
KEGG pathway aplc00030
Organism: Acanthaster planci (crown-of-thorns starfish) (Eukaryotes > Animals > other Deuterostomes > Echinoderms)
The steps and any description are KEGG's general ones. This genome's genes are matched to them by orthology.
Class: Metabolism > Carbohydrate metabolism

The pentose phosphate pathway is a process of glucose turnover that produces NADPH as reducing equivalents and pentoses as essential parts of nucleotides. There are two different phases in the pathway. One is irreversible oxidative phase in which glucose-6P is converted to ribulose-5P by oxidative decarboxylation, and NADPH is generated. The other is reversible non-oxidative phase in which phosphorylated sugars are interconverted to generate xylulose-5P, ribulose-5P, and ribose-5P. Phosphoribosyl pyrophosphate (PRPP) formed from ribose-5P is an activated compound used in the biosynthesis of histidine and purine/pyrimidine nucleotides. This pathway map also shows the Entner-Doudoroff pathway where 6-P-gluconate is dehydrated and then cleaved into pyruvate and glyceraldehyde-3P.

Pentose phosphate pathway (Pentose phosphate cycle) (module M00004, complete in this genome):
Step 1: beta-D-Glucose 6-phosphate => D-Glucono-1,5-lactone 6-phosphate. beta-D-Glucose 6-phosphate + NADP+ <=> D-Glucono-1,5-lactone 6-phosphate + NADPH + H+ (R02736, EC 1.1.1.363, 1.1.1.49). Catalysed by glucose-6-phosphate 1-dehydrogenase: g6pd (110990171); hexose-6-phosphate dehydrogenase: h6pd (110983992). Alternatively: beta-D-Glucose 6-phosphate + NAD+ <=> D-Glucono-1,5-lactone 6-phosphate + NADH + H+ (R10907, EC 1.1.1.363). Catalysed by glucose-6-phosphate 1-dehydrogenase: g6pd.
Step 2: D-Glucono-1,5-lactone 6-phosphate => 6-Phospho-D-gluconate. D-Glucono-1,5-lactone 6-phosphate + H2O <=> 6-Phospho-D-gluconate (R02035, EC 3.1.1.31). Catalysed by 6-phosphogluconolactonase: pgls (110988397); hexose-6-phosphate dehydrogenase: h6pd.
Step 3: 6-Phospho-D-gluconate => D-Ribulose 5-phosphate. 6-Phospho-D-gluconate + NADP+ <=> D-Ribulose 5-phosphate + CO2 + NADPH + H+ (R01528, EC 1.1.1.44). Catalysed by 6-phosphogluconate dehydrogenase: pgd (110989840). Alternatively: 6-Phospho-D-gluconate + NAD+ <=> D-Ribulose 5-phosphate + CO2 + NADH + H+ (R10221, EC 1.1.1.343). Catalysed by 6-phosphogluconate dehydrogenase: pgd.
Step 4: D-Ribulose 5-phosphate <=> D-Xylulose 5-phosphate (R01529, EC 5.1.3.1). Catalysed by ribulose-phosphate 3-epimerase: 110976881.
Step 5: From the product of step 3: D-Ribulose 5-phosphate <=> D-Ribose 5-phosphate. D-Ribose 5-phosphate <=> D-Ribulose 5-phosphate (R01056, EC 5.3.1.6). Catalysed by ribose 5-phosphate isomerase A: rpia (110977080).
Step 6: D-Ribose 5-phosphate + D-Xylulose 5-phosphate <=> Sedoheptulose 7-phosphate + D-Glyceraldehyde 3-phosphate. Sedoheptulose 7-phosphate + D-Glyceraldehyde 3-phosphate <=> D-Ribose 5-phosphate + D-Xylulose 5-phosphate (R01641, EC 2.2.1.1). Catalysed by transketolase: 110985630.
Step 7: Sedoheptulose 7-phosphate + D-Glyceraldehyde 3-phosphate <=> D-Erythrose 4-phosphate + D-Fructose 6-phosphate (R08575, EC 2.2.1.2). Catalysed by transaldolase: 110989775, 110991049.
Step 8: D-Erythrose 4-phosphate + D-Xylulose 5-phosphate <=> D-Fructose 6-phosphate + D-Glyceraldehyde 3-phosphate. D-Fructose 6-phosphate + D-Glyceraldehyde 3-phosphate <=> D-Erythrose 4-phosphate + D-Xylulose 5-phosphate (R01067, EC 2.2.1.1). Catalysed by transketolase: 110985630.
Step 9: D-Fructose 6-phosphate <=> alpha-D-Glucose 6-phosphate. alpha-D-Glucose 6-phosphate <=> D-Fructose 6-phosphate (R13199, EC 5.3.1.9). Catalysed by glucose-6-phosphate isomerase: 110980122.
Step 10: alpha-D-Glucose 6-phosphate <=> beta-D-Glucose 6-phosphate (R02739, EC 5.3.1.9). Catalysed by glucose-6-phosphate isomerase: 110980122.

Further reactions:
D-Fructose 6-phosphate => D-Fructose 1,6-bisphosphate. ATP + D-Fructose 6-phosphate <=> ADP + D-Fructose 1,6-bisphosphate (R00756, EC 2.7.1.11). Catalysed by 6-phosphofructokinase 1: 110979578.
D-Fructose 1,6-bisphosphate <=> D-Glyceraldehyde 3-phosphate. D-Fructose 1,6-bisphosphate <=> Glycerone phosphate + D-Glyceraldehyde 3-phosphate (R01068, EC 4.1.2.13). Catalysed by fructose-bisphosphate aldolase, class I: 110976983.
D-Ribose 5-phosphate <=> 5-Phospho-alpha-D-ribose 1-diphosphate. ATP + D-Ribose 5-phosphate <=> AMP + 5-Phospho-alpha-D-ribose 1-diphosphate (R01049, EC 2.7.6.1). Catalysed by ribose-phosphate pyrophosphokinase: 110988634.
D-Fructose 1,6-bisphosphate => D-Fructose 6-phosphate. D-Fructose 1,6-bisphosphate + H2O <=> D-Fructose 6-phosphate + Orthophosphate (R00762, EC 3.1.3.11). Catalysed by fructose-1,6-bisphosphatase I: 110987124, 110987921.
alpha-D-Glucose 6-phosphate <=> beta-D-Fructose 6-phosphate (R02740, EC 5.3.1.9). Catalysed by glucose-6-phosphate isomerase: 110980122.
D-Gluconic acid => 6-Phospho-D-gluconate. ATP + D-Gluconic acid <=> ADP + 6-Phospho-D-gluconate (R01737, EC 2.7.1.12). Catalysed by gluconokinase: LOC110988461 (110988461).
D-Glycerate => 2-Phospho-D-glycerate. D-Glycerate + ATP <=> 2-Phospho-D-glycerate + ADP (R08572, EC 2.7.1.165). Catalysed by glycerate 2-kinase: glyctk (110986468).
D-Glucono-1,5-lactone => D-Gluconic acid. D-Glucono-1,5-lactone + H2O <=> D-Gluconic acid (R01519, EC 3.1.1.17). Catalysed by gluconolactonase: LOC110978779 (110978779), LOC110978782 (110978782).
D-Ribose <=> D-Ribose 5-phosphate. ATP + D-Ribose <=> ADP + D-Ribose 5-phosphate (R01051, EC 2.7.1.15). Catalysed by ribokinase: rbks (110978144).
alpha-D-Ribose 1-phosphate <=> D-Ribose 5-phosphate (R01057, EC 5.4.2.2, 5.4.2.7). Catalysed by phosphoglucomutase: LOC110989373 (110989373); phosphoglucomutase / phosphopentomutase: 110979809.
Sedoheptulose => Sedoheptulose 7-phosphate. ATP + Sedoheptulose <=> ADP + Sedoheptulose 7-phosphate (R01844, EC 2.7.1.14). Catalysed by sedoheptulokinase: shpk (110976908).
2-Deoxy-D-ribose 1-phosphate <=> 2-Deoxy-D-ribose 5-phosphate (R02749, EC 5.4.2.7). Catalysed by phosphoglucomutase / phosphopentomutase: 110979809.
2-Deoxy-D-ribose 5-phosphate <=> D-Glyceraldehyde 3-phosphate. 2-Deoxy-D-ribose 5-phosphate <=> D-Glyceraldehyde 3-phosphate + Acetaldehyde (R01066, EC 4.1.2.4). Catalysed by deoxyribose-phosphate aldolase: dera (110985618).
Deoxyribose <=> 2-Deoxy-D-ribose 5-phosphate. 2-Deoxy-D-ribose 5-phosphate + ADP <=> Deoxyribose + ATP (R02750, EC 2.7.1.15). Catalysed by ribokinase: rbks.

Compounds on the reference map, across all species:
Pyruvate; D-Glucose; D-Fructose 6-phosphate; D-Ribose 5-phosphate; D-Glyceraldehyde 3-phosphate; 5-Phospho-alpha-D-ribose 1-diphosphate; D-Ribose; 3-Phospho-D-glycerate; D-Glucono-1,5-lactone; D-Ribulose 5-phosphate; 2-Dehydro-3-deoxy-D-gluconate; beta-D-Glucose; D-Xylulose 5-phosphate; D-Gluconic acid; D-Glycerate; D-Erythrose 4-phosphate; 6-Phospho-D-gluconate; D-Fructose 1,6-bisphosphate; D-Glyceraldehyde; alpha-D-Ribose 1-phosphate; 2-Phospho-D-glycerate; alpha-D-Glucose 6-phosphate; 2-Deoxy-D-ribose 1-phosphate; 2-Deoxy-D-ribose 5-phosphate; D-Ribose 1,5-bisphosphate; beta-D-Glucose 6-phosphate; D-Ribulose 1,5-bisphosphate; 6-Phospho-2-dehydro-D-gluconate; D-Glucono-1,5-lactone 6-phosphate; Deoxyribose; Sedoheptulose; 2-Amino-2-deoxy-D-gluconate; 2-Dehydro-3-deoxy-6-phospho-D-gluconate; Sedoheptulose 7-phosphate; D-arabino-Hex-3-ulose 6-phosphate; 2-Keto-D-gluconic acid; D-Glucosaminate-6-phosphate

Modules complete in this genome:
Pentose phosphate pathway (Pentose phosphate cycle) (M00004)
PRPP biosynthesis, ribose-5P => PRPP (M00005)
Pentose phosphate pathway, oxidative phase, glucose-6P => ribulose-5P (M00006)
Pentose phosphate pathway, non-oxidative phase, fructose-6P => ribose-5P (M00007)

Related pathways:
Glycolysis / Gluconeogenesis; Pentose and glucuronate interconversions; Galactose metabolism; Purine metabolism; Pyrimidine metabolism; Histidine metabolism; Glyoxylate and dicarboxylate metabolism; Vitamin B6 metabolism
